Urate degradation in Neorhizobium galegae bv. orientalis str. HAMBI 540

Class: Purine metabolism. Proteins placed by automatic annotation (unreviewed entries).

Sub-pathway: (S)-allantoin from urate
Step 3 of 3: 2-oxo-4-hydroxy-4-carboxy-5-ureidoimidazoline decarboxylase (EC 4.1.1.97). Genes: RG540_CH27250 (A0A068ST26)
  5-hydroxy-2-oxo-4-ureido-2,5-dihydro-1H-imidazole-5-carboxylate + H(+) = (S)-allantoin + CO2 [RHEA:26301]
